L-arginine degradation via AST pathway in Arenicella xantha

Class: Amino-acid degradation. Proteins placed by automatic annotation (unreviewed entries).

Sub-pathway: L-glutamate and succinate from L-arginine
Step 2 of 5: N-succinylarginine dihydrolase (EC 3.5.3.23). Genes: astB (DFR28_1021021, A0A395JLK1)
  N(2)-succinyl-L-arginine + 2 H2O + 2 H(+) = N(2)-succinyl-L-ornithine + 2 NH4(+) + CO2 [RHEA:19533]
Step 5 of 5: succinylglutamate desuccinylase (EC 3.5.1.96). Genes: astE (DFR28_1021020, A0A395JSB6)
  N-succinyl-L-glutamate + H2O = L-glutamate + succinate [RHEA:15169]
